Rspo4
Organism: Mus musculus (translated from human by orthology)
Evidence: text mining, prediction, high-throughput screens or automatic expansion of pathway diagrams; not curated as such by hand
Identifier: Q8BJ73
Protein name: R-spondin-4

Text-mined or predicted regulation:
- Transcription factors without a cited paper, each regulates transcription of Rspo4: Cebpa, Ctcf, Egr1, Esr1, Ets1, Fos, Foxa1, Gata2, Gata3, Hnf4a, Prdm14 [PAZAR, DoRothEA confidence D]; Usf1 [ReMap, DoRothEA confidence D]